External stimuli response > gravity > sensing and signalling > signalling protein factor (LAZY)
Dioscorea dumetorum, MapMan bin assignment (PLAZA 5.0)

Identifier: 26.3.1.2
Parent bin: External stimuli response > gravity > sensing and signalling

Genes assigned to this bin (5):
DDU677G0006 DDU023G0001 DDU049G0417 DDU550G0734 DDU020G0007
